hypusine biosynthesis

Organism: Setaria italica
Source: SetariaCyc table of 20230103 (computationally predicted pathway/genome database)

Reactions in order:
1. spermidine + NAD+ => (E)-(4-aminobutylidene)(3-aminopropyl)amine + NADH + H+ (RXN-13414)
   enzyme: enzyme, encoded by Seita.9G099100
2. (E)-(4-aminobutylidene)(3-aminopropyl)amine + a [deoxyhypusine synthase]-L-lysine => a [deoxyhypusine synthase]-N-(4-aminobutylidene)-lysine + propane-1,3-diamine (RXN-13415)
   enzyme: enzyme, encoded by Seita.9G099100
3. a [deoxyhypusine synthase]-N-(4-aminobutylidene)-lysine + an [eIF5A-precursor]-lysine => an [eIF5A-precursor]-N-(4-aminobutylidene)-lysine + a [deoxyhypusine synthase]-L-lysine + H+ (RXN-13416)
   enzyme: enzyme, encoded by Seita.9G099100
4. an [eIF5A-precursor]-N-(4-aminobutylidene)-lysine + NADH + H+ => an [eIF5A-precursor]-deoxyhypusine + NAD+ (RXN-13417)
   enzyme: enzyme, encoded by Seita.9G099100
5. an [eIF5A-precursor]-deoxyhypusine + dioxygen + a reduced two electron carrier => an [eIF5A]-hypusine + H2O + an oxidized electron carrier (EC 1.14.99.29; DEOXYHYPUSINE-MONOOXYGENASE-RXN)
   enzyme: deoxyhypusine hydroxylase, encoded by Seita.1G369800

Genes (2): Seita.9G099100, Seita.1G369800

Identifier: PWY-5905
Pathway class: Modification of Amino Acid Within Proteins
Evidence in the reference record: computational

Summary (from the reference record of this pathway):
The eucaryotic translation initiation factor 5A (elF-5A) present in all eucaryotic cells undergo post translational modification to become activate, which then participates in the initiation of protein synthesis. The elF-5A modification involves the addition of a butylamine residue derived from spermidine to a highly conserved lysine in the elF-5A [PMID 11278418]. This results in the formation of an unusual amino acid called hypusine and yields the activated elF-5A. The biosynthesis of hypusine occurs exclusively in this protein by two enzymatic steps, the first being deoxyhypusine synthase and the second being deoxyhypusine hydroxylase [PMID 10542236]. The biosynthesis of hypusine involves two enzymatic steps, the first of these enzymes have been isolated and characterized from several plants and homologue's for the second have been identified in Arabidopsis and Oryza genome sequence, though their isolation has not been done yet. In tomato, the finding that there is an increase in the abundance of DHS mRNA as well as elf5A mRNA senescing flowers and fruits as well as environmentally stressed leaves indicates that this enzyme plays a role in programmed cell death [PMID 11278418]. The antisense suppression of deoxyhypusine synthase in tomato dealys fruit softening and alters growth and development [PMID 15951486]. The biosynthesis of hypusine is found in eukaryotes and the DHS and DOHH enzymes are highly conserved indicating that the fundamental cellular function of elF5A is maintained in mammalian cell proliferation. The strict substrate specificity for hypusine modification provides a window for drug targeting of the enzymes involved in biosynthesis particularly in aberrant cell proliferation [PMID 17476569].
